Galactose metabolism in Terrimicrobium sacchariphilum

Class: Carbohydrate metabolism. Proteins placed by automatic annotation (unreviewed entries).

Member: UDP-glucose--hexose-1-phosphate uridylyltransferase (EC 2.7.7.12). Genes: TSACC_21455 (A0A146G635)
  alpha-D-galactose 1-phosphate + UDP-alpha-D-glucose = alpha-D-glucose 1-phosphate + UDP-alpha-D-galactose [RHEA:13989]
Member: UDP-glucose 4-epimerase (EC 5.1.3.2). Genes: TSACC_21524 (A0A146G5T2)
  UDP-alpha-D-glucose = UDP-alpha-D-galactose [RHEA:22168]
